Photosynthesis > photophosphorylation > photosystem II > assembly > assembly factor (TerC)
Cardamine hirsuta, MapMan bin assignment (PLAZA 5.0)

Identifier: 1.1.1.3.17
Parent bin: Photosynthesis > photophosphorylation > photosystem II > assembly

Genes assigned to this bin (1):
- CARHR200990
